Retinol metabolism in Gopherus evgoodei

Class: Cofactor metabolism. Proteins placed by automatic annotation (unreviewed entries).

Member: NADP-retinol dehydrogenase (EC 1.1.1.300). Genes: RDH10 (A0A8C4VRZ6)
  all-trans-retinol + NADP(+) = all-trans-retinal + NADPH + H(+) [RHEA:25033]
Other members. Genes: ENSGEVG00005005499.1 (A0A8C4VXN7)
